Organism: Quercus lobata
Source: MapMan bin assignment (PLAZA 5.0)

Genes assigned to this bin (1):
- NCRK (Protein kinase superfamily protein)

MapMan bin: Protein modification > phosphorylation > TKL protein kinase superfamily > RLCK-VIII receptor-like protein kinase families > receptor-like protein kinase (RLCK-VIII-sis)
Identifier: 18.4.1.38.2
Parent bin: Protein modification > phosphorylation > TKL protein kinase superfamily > RLCK-VIII receptor-like protein kinase families
